EMBL GEMs Actinomyces urinae Marseille P2225: Oxidative Phosphorylation
Organism: Actinomyces urinae Marseille P2225
12 reactions and 14 genes.
The model file names no subsystems; reactions are grouped by the subsystem or pathway that their identifiers have in BiGG, VMH, KEGG or MetaCyc, so a group may be only a fragment of its pathway.

1. Cytochrome oxidase bd (ubiquinol-8: 2 protons) (CYTBD)
   2 H+ [cytosol] + 0.5 O2 [cytosol] + Ubiquinol-8 [cytosol] => H2O [cytosol] + Ubiquinone-8 [cytosol] + 2 H+ [extracellular space]
   Genes: WP_072341123.1 and WP_072341126.1 and WP_072341128.1 and WP_072341131.1

2. Glycerol-3-phosphate dehydrogenase (ubiquinone-8) (G3PD5)
   Glycerol 3-phosphate + Ubiquinone-8 => Dihydroxyacetone phosphate + Ubiquinol-8  (cytosol)
   Genes: WP_072344477.1 and WP_072344480.1

3. Glycerol-3-phosphate dehydrogenase (menaquinone-8) (G3PD6)
   Glycerol 3-phosphate + Menaquinone 8 => Dihydroxyacetone phosphate + Menaquinol 8  (cytosol)
   Genes: WP_072344477.1 and WP_072344480.1

4. L-Lactate dehydrogenase (ubiquinone) (L_LACD2), EC 1.1.2.3
   L-Lactate + Ubiquinone-8 => Pyruvate + Ubiquinol-8  (cytosol)
   Genes: WP_072341673.1 and WP_072341676.1 and WP_072341679.1

5. L-Lactate dehydrogenase (menaquinone) (L_LACD3), EC 1.1.2.3
   L-Lactate + Menaquinone 8 => Menaquinol 8 + Pyruvate  (cytosol)
   Genes: WP_072341673.1 and WP_072341676.1 and WP_072341679.1

6. NAD transhydrogenase (NADTRHD), EC 1.6.1.3
   NAD+ + NADPH => NADH + NADP+  (cytosol)
   Genes: WP_072343507.1 and WP_072344904.1

7. QRr
   H+ + NADPH + Ubiquinone => NADP+ + Ubiquinol  (cytosol)
   Genes: WP_072343940.1

8. NAD(P) transhydrogenase (THD2), EC 1.6.1.1
   NADH [cytosol] + NADP+ [cytosol] + 2 H+ [extracellular space] => 2 H+ [cytosol] + NAD+ [cytosol] + NADPH [cytosol]
   Genes: WP_072343507.1 and WP_072344904.1

9. NAD(P) transhydrogenase (periplasm) (THD2pp), EC 1.6.1.1
   NADH [cytosol] + NADP+ [cytosol] + 2 H+ [periplasm] => 2 H+ [cytosol] + NAD+ [cytosol] + NADPH [cytosol]
   Genes: WP_072343507.1 and WP_072344904.1

10. Thioredoxin reductase (NADPH) (TRDR), EC 1.8.1.9
   H+ + NADPH + Oxidized thioredoxin => NADP+ + Reduced thioredoxin  (cytosol)
   Genes: WP_070618555.1 or WP_072343602.1

11. Glycerol-3-phosphate dehydrogenase (demethylmenaquinone-8) (G3PD7), EC 1.1.99.5
   2-Demethylmenaquinone 8 + Glycerol 3-phosphate => 2-Demethylmenaquinol 8 + Dihydroxyacetone phosphate  (cytosol)
   Genes: WP_072344477.1 and WP_072344480.1

12. Trimethylamine N-oxide reductase (demethylmenaquinol 8) (TMAOR2e)
   2-Demethylmenaquinol 8 [cytosol] + H+ [extracellular space] + Trimethylamine N-oxide [extracellular space] => 2-Demethylmenaquinone 8 [cytosol] + H2O [extracellular space] + Trimethylamine [extracellular space]

Genes: WP_072341123.1, WP_072341126.1, WP_072341128.1, WP_072341131.1, WP_072344477.1, WP_072344480.1, WP_072341673.1, WP_072341676.1, WP_072341679.1, WP_072343507.1, WP_072344904.1, WP_072343940.1, WP_070618555.1, WP_072343602.1